Menaquinone biosynthesis in Liquorilactobacillus ghanensis DSM 18630

Class: Quinol/quinone metabolism. Proteins placed by automatic annotation (unreviewed entries).

Sub-pathway: menaquinol from 1,4-dihydroxy-2-naphthoate
Step 2 of 2: demethylmenaquinone methyltransferase (EC 2.1.1.163). Genes: menG (FC89_GL000908, A0A0R1VT33)
  a 2-demethylmenaquinol + S-adenosyl-L-methionine = a menaquinol + S-adenosyl-L-homocysteine + H(+) [RHEA:42640]

Not placed at a step:
Member: o-succinylbenzoate--CoA ligase (EC 6.2.1.26). Genes: menE (FC89_GL002183, A0A0R1VGT5)
  2-succinylbenzoate + ATP + CoA = 2-succinylbenzoyl-CoA + AMP + diphosphate [RHEA:17009]
Member: 2-succinyl-5-enolpyruvyl-6-hydroxy-3-cyclohexene-1-carboxylic-acid synthase (EC 2.2.1.9). Genes: menD (FC89_GL000571, A0A0R1VL94)
  isochorismate + 2-oxoglutarate + H(+) = 5-enolpyruvoyl-6-hydroxy-2-succinyl-cyclohex-3-ene-1-carboxylate + CO2 [RHEA:25593]
Member: 2-succinyl-6-hydroxy-2,4-cyclohexadiene-1-carboxylate synthase (EC 4.2.99.20). Genes: menH (FC89_GL000570, A0A0R1VU40)
  5-enolpyruvoyl-6-hydroxy-2-succinyl-cyclohex-3-ene-1-carboxylate = (1R,6R)-6-hydroxy-2-succinyl-cyclohexa-2,4-diene-1-carboxylate + pyruvate [RHEA:25597]
Member: 1,4-dihydroxy-2-naphthoyl-CoA synthase (EC 4.1.3.36). Genes: menB (FC89_GL002184, A0A0R1VP80)
  2-succinylbenzoyl-CoA + H(+) = 1,4-dihydroxy-2-naphthoyl-CoA + H2O [RHEA:26562]
Other members. Genes: FC89_GL002420 (A0A0R1VEX4), FC89_GL001518 (A0A0R1VKK5), FC89_GL000569 (A0A0R1VKT4)
